chorismate biosynthesis from 3-dehydroquinate

Organism: Capsicum annuum
Source: CannuumCyc enzyme list, placed on PMN pathways by enzyme name (computationally predicted pathway/genome database)

Identifier: PWY-6163
Pathway class: Chorismate Biosynthesis
Part of: chorismate biosynthesis I
Linked pathways: 3-dehydroquinate -> 3-dehydroquinate biosynthesis I
Evidence in the reference record: experimental

Summary (from the reference record of this pathway):
Background In this pathway chorismate is synthesized from 3-dehydroquinate. The pathway is found in prokaryotes (both bacteria and archaea) and several eukaryotes, including ascomycete fungi, apicomplexans, plants and algae [PMID 16963634]. However, it's starting point, 3-dehydroquinate, can be synthesized in different routes. In most microorganisms it is synthesized from D-erythrose 4-phosphate (see 3-dehydroquinate biosynthesis I), but the methanogens of the Euryarchaeota phylum utilize an alternative route [PMID 15182204] (see 3-dehydroquinate biosynthesis II (archaea)). Chorismate is an intermediate in the synthesis of the three aromatic amino acids: L-phenylalanine, L-tyrosine and L-tryptophan. These amino acids serve as substrates in other pathways for secondary metabolites such as alkaloids, flavonoids, lignin, coumarin, indole derivatives and other phenolic compounds [PMID 22296303]. Shikimate is an important intermediate in the chorismate biosynthetic pathway. It was first isolated from Japanese star anise. Shikimate is used for the production of some antiviral drugs used to halt the spread of the flu virus, but as a biosynthetic intermediate, it is usually not found in high concentrations in organisms. Shikimate can be easily harvested from the needles of several species of pine trees, and biosynthetic pathways in Escherichia coli have been enhanced to obtain sufficient amounts of the metabolite for commercial use. About this Pathway 3-deoxy-d-arabino-heptulosonate 7-phosphate synthase (DAHP synthase) catalyzes the condensation of phosphoenolpyruvate and D-erythrose 4-phosphate to form 3-deoxy-D-arabino-heptulosonate 7-phosphate (DAHP). It is a crucial enzyme that controls flux through the chorismate pathway in plants [PMID 22296303]. Three different isoforms of the enzyme encoded by aroF, aroG and aroH are expressed in Escherichia coli and these enzymes are subject to feedback inhibition by the aromatic amino acids produced [PMID 4884590]. 3-dehydroquinate synthase catalyzes the transformation of DAHP to 3-dehydroquinate (DHQ). While this reaction requires NAD as a cofactor, there is no net use of NAD as the reaction regenerates it. 3-dehydroquinate dehydratase hydrolyzes DHQ to 3-dehydroshikimate which is subsequently reduced to shikimate by shikimate dehydrogenase. Shikimate kinase catalyzes the fifth reaction in chorismate biosynthesis. The kinase forms a complex with the bifunctional DAHP synthase-chorismate mutase enzyme. The complex may serve as a regulatory unit [PMID 170268]. 5-enolpyruvoylshikimate-3-phosphate synthase catalyzes the penultimate step in chorismate biosynthesis. The synthase is activated by ammonium ions and exhibits allosteric behavior. Glyphosate (N-phosphonomethyl glycine) acts as a competitive inhibitor with respect to PEP and as a partial uncompetitive inhibitor with respect to shikimate 3-P [PMID 3111378, 7744055, 7589547]. Chorismate synthase acts in the shikimate pathway. It catalyses the conversion of 5-enolpyruvylshikimate 3-phosphate into chorismate, the key branch-point intermediate in aromatic biosynthesis.

Reaction steps:
1. 3-dehydroquinate => H2O + 3-dehydroshikimate (EC 4.2.1.10; 3-DEHYDROQUINATE-DEHYDRATASE-RXN)
   enzyme: 3-dehydroquinate dehydratase, encoded by CA10g09420, CA01g25540
2. H+ + 3-dehydroshikimate + NADPH => shikimate + NADP+ (EC 1.1.1.25; SHIKIMATE-5-DEHYDROGENASE-RXN)
   enzyme: shikimate dehydrogenase, encoded by CA10g09420, CA06g27570, CA01g25540
3. shikimate + ATP => H+ + shikimate 3-phosphate + ADP (EC 2.7.1.71; SHIKIMATE-KINASE-RXN)
   enzyme: shikimate kinase, encoded by CA12g14270
4. shikimate 3-phosphate + phosphoenolpyruvate => 5-enolpyruvoyl-shikimate 3-phosphate + phosphate (EC 2.5.1.19; 2.5.1.19-RXN)
   enzyme: 3-phosphoshikimate 1-carboxyvinyltransferase, encoded by CA12g04340, CA01g10940
5. 5-enolpyruvoyl-shikimate 3-phosphate => phosphate + chorismate (EC 4.2.3.5; CHORISMATE-SYNTHASE-RXN)
   enzyme: chorismate synthase, encoded by CA05g03960, CA05g03970

Genes (8): CA10g09420, CA01g25540, CA06g27570, CA12g14270, CA12g04340, CA01g10940, CA05g03960, CA05g03970
